Organism: Actinocatenispora sera. Proteins placed by automatic annotation (unreviewed entries).

Sub-pathway: sirohydrochlorin from precorrin-2
Step 1 of 1: precorrin-2 dehydrogenase (EC 1.3.1.76). Genes: cobA (Asera_55250, A0A810L852)
  precorrin-2 + NAD(+) = sirohydrochlorin + NADH + 2 H(+) [RHEA:15613]

Pathway: siroheme biosynthesis (porphyrin-containing compound metabolism) in Actinocatenispora sera.
